One subsystem of EMBL GEMs Saccharomonospora paurometabolica YIM 90007, a genome-scale metabolic model of Saccharomonospora paurometabolica YIM 90007: 11 reactions and 12 genes.
The model file names no subsystems; reactions are grouped by the subsystem or pathway that their identifiers have in BiGG, VMH, KEGG or MetaCyc, so a group may be only a fragment of its pathway.

reaction | equation | compartment | EC | gene rule | PMID
Allantoate amidinohydrolase  reversible | Allantoate + H2O <=> (-)-Ureidoglycolate + Urea | cytosol | 3.5.3.4 | - | -
Phosphoribosylpyrophosphate synthetase | ATP + Alpha-D-Ribose 5-phosphate <=> AMP + H+ + 5-Phospho-alpha-D-ribose 1-diphosphate | cytosol | 2.7.6.1 | WP_007023512.1 | -
ATP phosphoribosyltransferase | ATP + 5-Phospho-alpha-D-ribose 1-diphosphate => Diphosphate + 1-(5-Phosphoribosyl)-ATP | cytosol | 2.4.2.17 | WP_007026973.1 | -
Phosphoribosyl-ATP pyrophosphatase | H2O + 1-(5-Phosphoribosyl)-ATP => H+ + Diphosphate + 1-(5-Phosphoribosyl)-AMP | cytosol | 3.6.1.31 | WP_007026974.1 | -
Phosphoribosyl-AMP cyclohydrolase | H2O + 1-(5-Phosphoribosyl)-AMP => 1-(5-Phosphoribosyl)-5-[(5-phosphoribosylamino)methylideneamino]imidazole-4-carboxamide | cytosol | 3.5.4.19 | WP_007025760.1 | -
1-(5-phosphoribosyl)-5-[(5-phosphoribosylamino)methylideneamino)imidazole-4-carboxamide isomerase | 1-(5-Phosphoribosyl)-5-[(5-phosphoribosylamino)methylideneamino]imidazole-4-carboxamide <=> 5-[(5-phospho-1-deoxyribulos-1-ylamino)methylideneamino]-1-(5-phosphoribosyl)imidazole-4-carboxamide | cytosol | 5.3.1.16 | WP_007025763.1 | -
Imidazole-glycerol-3-phosphate synthase | L-Glutamine + 5-[(5-phospho-1-deoxyribulos-1-ylamino)methylideneamino]-1-(5-phosphoribosyl)imidazole-4-carboxamide => 5-Amino-1-(5-Phospho-D-ribosyl)imidazole-4-carboxamide + D-erythro-1-(Imidazol-4-yl)glycerol 3-phosphate + L-Glutamate + H+ | cytosol | 4.1.3.- | WP_007025761.1 | -
Imidazoleglycerol-phosphate dehydratase | D-erythro-1-(Imidazol-4-yl)glycerol 3-phosphate => H2O + 3-(Imidazol-4-yl)-2-oxopropyl phosphate | cytosol | 4.2.1.19 | WP_007026083.1 | -
Histidinol-phosphate transaminase | L-Glutamate + 3-(Imidazol-4-yl)-2-oxopropyl phosphate => 2-Oxoglutarate + L-Histidinol phosphate | cytosol | 2.6.1.9 | WP_007023644.1 or WP_007026082.1 or WP_007026283.1 | -
Histidinol-phosphatase | H2O + L-Histidinol phosphate => L-Histidinol + Phosphate | cytosol | 3.1.3.15 | WP_007026428.1 | -
Histidinol dehydrogenase | H2O + L-Histidinol + 2 NAD+ => 3 H+ + L-Histidine + 2 NADH | cytosol | 1.1.1.23 | WP_007026081.1 | -

Genes: WP_007026973.1, WP_007026081.1, WP_007026428.1, WP_007023644.1, WP_007026082.1, WP_007026283.1, WP_007025761.1, WP_007026083.1, WP_007025760.1, WP_007026974.1, WP_007025763.1, WP_007023512.1

Subsystem: Histidine metabolism